# Lus10013289.g targets

Organism: Linum usitatissimum
Source: PlantRegMap
Method: promoter motif matches that lie in conserved elements or pass the FunTFBS conservation filter

Targets with a functional binding site (FunTFBS) (13):
Lus10004788.g Lus10006048.g Lus10009856.g Lus10012044.g Lus10019614.g Lus10020275.g Lus10022242.g Lus10023417.g Lus10024172.g Lus10028173.g Lus10030882.g Lus10031033.g Lus10040027.g
